Type X secretion system in Aminobacterium colombiense DSM 12261

Genome GCF_000025885.1 (Synergistota); 1 of 6 orthologous groups present.

- LydA, LydA family holin, phage or type X secretion system component (COG6081): AMICO_RS05605 (WP_169302806.1, 107 aa)
Not found in this genome: ChiW (COG6077), ChiX (COG6078), ChiY (COG6079), ChiZ (COG6080), ZliS (COG3926)
